Molybdopterin biosynthesis in Aureobasidium namibiae CBS 147.97

Class: Cofactor biosynthesis. Proteins placed by automatic annotation (unreviewed entries).

Member: molybdopterin synthase (EC 2.8.1.12). Genes: cnxH (M436DRAFT_48010, A0A074WLU0)
  2 [molybdopterin-synthase sulfur-carrier protein]-C-terminal-Gly-aminoethanethioate + cyclic pyranopterin phosphate + H2O = molybdopterin + 2 [molybdopterin-synthase sulfur-carrier protein]-C-terminal Gly-Gly + 2 H(+) [RHEA:26333]
Member: molybdopterin molybdotransferase (EC 2.10.1.1); molybdopterin adenylyltransferase (EC 2.7.7.75). Genes: M436DRAFT_67841 (A0A074W6G1)
  adenylyl-molybdopterin + molybdate = Mo-molybdopterin + AMP + H(+) [RHEA:35047]
  molybdopterin + ATP + H(+) = adenylyl-molybdopterin + diphosphate [RHEA:31331]
Member: molybdopterin-synthase adenylyltransferase (EC 2.7.7.80); molybdopterin synthase sulfurtransferase (EC 2.8.1.11). Genes: uba4 (M436DRAFT_48864, A0A074WLD3)
  [molybdopterin-synthase sulfur-carrier protein]-C-terminal Gly-Gly + ATP + H(+) = [molybdopterin-synthase sulfur-carrier protein]-C-terminal Gly-Gly-AMP + diphosphate [RHEA:43616]
  [molybdopterin-synthase sulfur-carrier protein]-C-terminal Gly-Gly-AMP + S-sulfanyl-L-cysteinyl-[cysteine desulfurase] + AH2 = [molybdopterin-synthase sulfur-carrier protein]-C-terminal-Gly-aminoethanethioate + L-cysteinyl-[cysteine desulfurase] + A + AMP + 2 H(+) [RHEA:48612]
Member: GTP 3',8-cyclase (EC 4.1.99.22). Genes: M436DRAFT_36566 (A0A074WWD2)
  GTP + AH2 + S-adenosyl-L-methionine = (8S)-3',8-cyclo-7,8-dihydroguanosine 5'-triphosphate + 5'-deoxyadenosine + L-methionine + A + H(+) [RHEA:49576]
Member: cyclic pyranopterin monophosphate synthase (EC 4.6.1.17). Genes: M436DRAFT_30487 (A0A074XSH2)
  (8S)-3',8-cyclo-7,8-dihydroguanosine 5'-triphosphate = cyclic pyranopterin phosphate + diphosphate [RHEA:49580]
Other members. Genes: cnxG (M436DRAFT_74438, A0A074WE34)
